superpathway of purine nucleotides de novo biosynthesis I

Organism: Capsicum annuum
Source: CannuumCyc enzyme list, placed on PMN pathways by enzyme name (computationally predicted pathway/genome database)

Identifier: PWY-841
Synonyms: purine biosynthesis 2
Pathway class: Purine Nucleotide De Novo Biosynthesis
Sub-pathways: guanosine deoxyribonucleotides de novo biosynthesis I; guanosine ribonucleotides de novo biosynthesis; adenosine ribonucleotides de novo biosynthesis; inosine-5'-phosphate biosynthesis II; 5-aminoimidazole ribonucleotide biosynthesis I
Linked pathways: glycine -> glycine biosynthesis I
Evidence in the reference record: computational

Summary (from the reference record of this pathway):
Purine nucleotides participate in many aspects of cellular metabolism including the structure of DNA and RNA, serving as enzyme cofactors, functioning in cellular signaling, acting as phosphate group donors, and generating cellular energy. Maintenance of the proper balance of intracellular pools of these nucleotides is critical to normal function. This occurs through a combination of de novo biosynthesis and salvage pathways for pre-existing purine bases, nucleosides and nucleotides. The de novo biosynthetic pathway for purine nucleotides is highly conserved among organisms, but its regulation and the organization of the genes encoding the enzymes vary. This fourteen step pathway contains ten steps that branch at IMP to form AMP and GMP, each in two steps. Regulation of the pathway has been well studied in microbes such as Escherichia coli, Bacillus subtilis and Saccharomyces cerevisiae, but little is known about its regulation in higher eukaryotes (metazoa and plants [PMID 8938402]). The pathway appears to vary in archaea [PMID 9150241]. Some organisms, such as the mycoplasmas, do not biosynthesize purine and pyrimidine bases de novo and must rely on salvage pathways [PMID 11737647]. In Saccharomyces cerevisiae regulation of the pathway occurs at both the enzyme level as shown in this pathway, and at the genetic level. For example, at the genetic level positive-acting regulatory proteins Bas1 and Pho2 and biosynthetic intermediates 5'-phosphoribosyl-4-(N-succinocarboxamide)-5-aminoimidazole and/or 5-amino-1-(5-phospho-D-ribosyl)imidazole-4-carboxamide are required to derepress ADE gene expression. Reviewed in [PMID 17052198] and [PMID 1574589].

Steps:
[5-aminoimidazole ribonucleotide biosynthesis I]
1. 5-phospho-α-D-ribose 1-diphosphate + L-glutamine + H2O => 5-phospho-β-D-ribosylamine + diphosphate + L-glutamate (EC 2.4.2.14; PRPPAMIDOTRANS-RXN)
   enzyme: amidophosphoribosyltransferase, encoded by CA00g58520, CA09g16300, CA00g68510, CA04g10660, CA05g07370, CA06g09080, CA07g10240
2. 5-phospho-β-D-ribosylamine + ATP + glycine => H+ + ADP + phosphate + N1-(5-phospho-β-D-ribosyl)glycinamide (EC 6.3.4.13; GLYRIBONUCSYN-RXN)
   no enzyme is linked to this step in the database
3. an N10-formyltetrahydrofolate + N1-(5-phospho-β-D-ribosyl)glycinamide => a tetrahydrofolate + N2-formyl-N1-(5-phospho-β-D-ribosyl)glycinamide + H+ (EC 2.1.2.2; GART-RXN)
   no enzyme is linked to this step in the database
4. ATP + N2-formyl-N1-(5-phospho-β-D-ribosyl)glycinamide + L-glutamine + H2O => H+ + L-glutamate + ADP + phosphate + 2-(formamido)-N1-(5-phospho-β-D-ribosyl)acetamidine (EC 6.3.5.3; FGAMSYN-RXN)
   enzyme: phosphoribosylformylglycinamide synthetase, encoded by CA08g16980, CA08g16990, CA02g14060
5. ATP + 2-(formamido)-N1-(5-phospho-β-D-ribosyl)acetamidine => H+ + ADP + phosphate + 5-amino-1-(5-phospho-β-D-ribosyl)imidazole (EC 6.3.3.1; AIRS-RXN)
   enzyme: phosphoribosylformylglycinamide cyclo-ligase, encoded by CA01g04380, CA04g12190
[inosine-5'-phosphate biosynthesis II]
6. 5-amino-1-(5-phospho-β-D-ribosyl)imidazole + CO2 <=> 2 H+ + 5-amino-1-(5-phospho-D-ribosyl)imidazole-4-carboxylate (EC 4.1.1.21; AIRCARBOXY-RXN)
   enzyme: phosphoribosylaminoimidazole carboxylase, encoded by CA12g07830
7. ATP + 5-amino-1-(5-phospho-D-ribosyl)imidazole-4-carboxylate + L-aspartate => H+ + ADP + phosphate + 5'-phosphoribosyl-4-(N-succinocarboxamide)-5-aminoimidazole (EC 6.3.2.6; SAICARSYN-RXN)
   enzyme: phosphoribosylaminoimidazole-succinocarboxamide synthase, encoded by CA00g36730
8. 5'-phosphoribosyl-4-(N-succinocarboxamide)-5-aminoimidazole => fumarate + 5-amino-1-(5-phospho-D-ribosyl)imidazole-4-carboxamide (EC 4.3.2.2; AICARSYN-RXN)
   enzyme: 5'-phosphoribosyl-4-(N-succinocarboxamide)-5-aminoimidazole lyase, encoded by CA04g23100, CA07g00160
9. an N10-formyltetrahydrofolate + 5-amino-1-(5-phospho-D-ribosyl)imidazole-4-carboxamide => a tetrahydrofolate + 5-formamido-1-(5-phospho-D-ribosyl)-imidazole-4-carboxamide (EC 2.1.2.3; AICARTRANSFORM-RXN)
   enzyme: AICAR transformylase, encoded by CA01g09240
10. 5-formamido-1-(5-phospho-D-ribosyl)-imidazole-4-carboxamide => IMP + H2O (EC 3.5.4.10; IMPCYCLOHYDROLASE-RXN)
   enzyme: IMP cyclohydrolase, encoded by CA01g09240
[guanosine ribonucleotides de novo biosynthesis]
11. IMP + H2O + NAD+ <=> XMP + NADH + H+ (EC 1.1.1.205; IMP-DEHYDROG-RXN)
   enzyme: inosine 5'-monophosphate dehydrogenase, encoded by CA10g20120
12. XMP + H2O + L-glutamine + ATP => 2 H+ + L-glutamate + GMP + diphosphate + AMP (EC 6.3.5.2; GMP-SYN-GLUT-RXN)
   enzyme: xanthosine-5'-phosphate:L-glutamine amido-ligase (AMP-forming), encoded by CA01g02520, CA01g02530
13. ATP + GMP <=> ADP + GDP (EC 2.7.4.8; GUANYL-KIN-RXN)
   enzyme: guanylate kinase, encoded by CA12g07970, CA10g20500, CA03g12850
14. ATP + GDP => ADP + GTP (EC 2.7.4.6; GDPKIN-RXN)
   no enzyme is linked to this step in the database
[guanosine deoxyribonucleotides de novo biosynthesis I]
15. GDP + a reduced thioredoxin => dGDP + an oxidized thioredoxin + H2O (EC 1.17.4.1; GDPREDUCT-RXN)
   enzyme: ribonucleoside-diphosphate reductase, encoded by CA12g08490, CA01g24220, CA02g30830, CA05g02600
16. ATP + dGDP => ADP + dGTP (EC 2.7.4.6; DGDPKIN-RXN)
   no enzyme is linked to this step in the database
[adenosine ribonucleotides de novo biosynthesis]
17. L-aspartate + IMP + GTP => adenylosuccinate + phosphate + GDP + 2 H+ (EC 6.3.4.4; ADENYLOSUCCINATE-SYNTHASE-RXN)
   enzyme: adenylosuccinate synthetase, encoded by CA10g19530, CA02g22850, CA02g22860
18. adenylosuccinate => AMP + fumarate (EC 4.3.2.2; AMPSYN-RXN)
   enzyme: adenylosuccinate lyase, encoded by CA04g23100, CA07g00160
19. ATP + AMP <=> 2 ADP (EC 2.7.4.3; ADENYL-KIN-RXN)
   enzyme: adenylate kinase, encoded by CA11g06730, CA11g14440, CA12g12080, CA09g18490, CA06g23690, CA01g09610, CA00g85230, CA04g00190, CA00g97400, CA02g30680, CA03g24430, CA03g24490, CA06g14770, CA06g14780, CA08g05230, CA09g03590, CA09g11420
[adenosine deoxyribonucleotides de novo biosynthesis I]
20. ADP + a reduced thioredoxin => dADP + an oxidized thioredoxin + H2O (EC 1.17.4.1; ADPREDUCT-RXN)
21. ATP + dADP => ADP + dATP (EC 2.7.4.6; DADPKIN-RXN)
   no enzyme is linked to this step in the database

Genes (47): CA00g58520, CA09g16300, CA00g68510, CA04g10660, CA05g07370, CA06g09080, CA07g10240, CA08g16980, CA08g16990, CA02g14060, CA01g04380, CA04g12190, CA12g07830, CA00g36730, CA04g23100, CA07g00160, CA01g09240, CA10g20120, CA01g02520, CA01g02530, CA12g07970, CA10g20500, CA03g12850, CA12g08490, CA01g24220, CA02g30830, CA05g02600, CA10g19530, CA02g22850, CA02g22860, CA11g06730, CA11g14440, CA12g12080, CA09g18490, CA06g23690, CA01g09610, CA00g85230, CA04g00190, CA00g97400, CA02g30680, CA03g24430, CA03g24490, CA06g14770, CA06g14780, CA08g05230, CA09g03590, CA09g11420
